EMBL GEMs Nioella nitratireducens SSW136: Aromatic Acid Breakdown
Organism: Nioella nitratireducens SSW136
3 reactions and 2 genes.
The model file names no subsystems; reactions are grouped by the subsystem or pathway that their identifiers have in BiGG, VMH, KEGG or MetaCyc, so a group may be only a fragment of its pathway.

- H+ [periplasm] + 3 Hydroxyphenylacetic acid [periplasm] -> H+ [cytosol] + 3 Hydroxyphenylacetic acid [cytosol]. HPA permease, encoded by WP_071673514.1.
- H+ + Nicotinamide adenine dinucleotide - reduced + O2 + 3 Hydroxyphenylacetic acid -> H2O + Nicotinamide adenine dinucleotide + 3-4-Dihydroxyphenylacetate in the cytosol. HPA monooxygenase (EC 1.14.14.9), no gene assigned.
- Phenylacetic acid [extracellular space] <-> Phenylacetic acid [periplasm]. Phenylacetic acid transport via outer membrane porin, encoded by WP_071673220.1.